Cobalamin transport and metabolism - Streptomyces cyanogenus
KEGG pathway scyg04980
Organism: Streptomyces cyanogenus (Prokaryotes > Bacteria > Actinomycetota > Streptomyces)
Projected from a reference pathway through KEGG orthologs, so not all of it need apply to this organism.
Class: Organismal Systems > Digestive system

## Interactions and regulation (reference wiring, genes placed by orthology)
Key: -> activation, -| inhibition, => induced expression, =| repressed expression, --- binding, -+- dissociation, ..> indirect effect, -/- lost interaction, ... state change.
S1361_26565 [MMAB] -> Cob(II)alamin (binding/association)
Cobamide coenzyme -> mutB/mutA
Cobamide coenzyme --- S1361_26670 [MMAA]/S1361_29530 [MMAA]
S1361_26670 [MMAA]/S1361_29530 [MMAA] --- mutB/mutA

## Genes
S1361_26565: Cob(I)yrinic acid a,c-diamide adenosyltransferase [K00798; EC 2.5.1.17]
S1361_26670: putative GTPase [K07588; EC 3.6.5.-]
S1361_29530: putative GTPase [K07588; EC 3.6.5.-]
mutB (S1361_29535): Methylmalonyl-CoA mutase large subunit [K01847; EC 5.4.99.2]
mutA (S1361_29540): Methylmalonyl-CoA mutase small subunit [K01847; EC 5.4.99.2]
metH (S1361_09135): Methionine synthase [K00548; EC 2.1.1.13]
